Organism: Aquibacillus halophilus. Proteins placed by automatic annotation (unreviewed entries).

Sub-pathway: GMP from XMP (L-Gln route)
Step 1 of 1: GMP synthase (glutamine-hydrolyzing) (EC 6.3.5.2). Genes: guaA (GH741_19840, A0A6A8DGT3)
  XMP + L-glutamine + ATP + H2O = GMP + L-glutamate + AMP + diphosphate + 2 H(+) [RHEA:11680]

Pathway: GMP biosynthesis (purine metabolism) in Aquibacillus halophilus.
